A KEGG organism pathway
Organism: Methanomicrobium antiquum (Prokaryotes > Archaea > Methanobacteriota > Methanomicrobium)
The steps and any description are KEGG's general ones. This genome's genes are matched to them by orthology.

Reactions
  Acetyl-CoA <=> Acetoacetyl-CoA. 2 Acetyl-CoA <=> CoA + Acetoacetyl-CoA (R00238, EC 2.3.1.9). Catalysed by acetyl-CoA C-acetyltransferase: L1994_08670.
  Acetoacetyl-CoA + Acetyl-CoA => (S)-3-Hydroxy-3-methylglutaryl-CoA. (S)-3-Hydroxy-3-methylglutaryl-CoA + CoA <=> Acetyl-CoA + H2O + Acetoacetyl-CoA (R01978, EC 2.3.3.10). Catalysed by hydroxymethylglutaryl-CoA synthase: L1994_08665.
  Succinate semialdehyde => Succinate. Succinate semialdehyde + NAD+ + H2O <=> Succinate + NADH + H+ (R00713, EC 1.2.1.16). Catalysed by succinate-semialdehyde dehydrogenase / glutarate-semialdehyde dehydrogenase: L1994_01065.
  Succinate semialdehyde => Succinate. Succinate semialdehyde + NADP+ + H2O <=> Succinate + NADPH + H+ (R00714, EC 1.2.1.16, 1.2.1.79). Catalysed by succinate-semialdehyde dehydrogenase / glutarate-semialdehyde dehydrogenase: L1994_01065.
  Pyruvate => (S)-2-Acetolactate. (S)-2-Acetolactate + CO2 <=> 2 Pyruvate (R00226, EC 2.2.1.6). Catalysed by acetolactate synthase I/II/III large subunit: ilvB (L1994_09930); acetolactate synthase I/III small subunit: ilvN (L1994_09935).
  (S)-2-Acetolactate => (R)-Acetoin. (S)-2-Acetolactate <=> (R)-Acetoin + CO2 (R02948, EC 4.1.1.5). Catalysed by acetolactate decarboxylase: budA (L1994_08845).
  Pyruvate => Acetyl-CoA. 2 Reduced ferredoxin + Acetyl-CoA + CO2 + 2 H+ <=> 2 Oxidized ferredoxin + Pyruvate + CoA (R01196, EC 1.2.7.1, 1.2.7.11). Catalysed by pyruvate ferredoxin oxidoreductase alpha subunit: porA (L1994_00445), porA (L1994_08590); pyruvate ferredoxin oxidoreductase beta subunit: L1994_00450, L1994_08595; pyruvate ferredoxin oxidoreductase delta subunit: L1994_00440, L1994_08580; pyruvate ferredoxin oxidoreductase gamma subunit: L1994_00435, L1994_08585; 2-oxoglutarate/2-oxoacid ferredoxin oxidoreductase subunit alpha: L1994_02510; 2-oxoglutarate/2-oxoacid ferredoxin oxidoreductase subunit beta: L1994_02515.

Compounds on the reference map, across all species
Pyruvate; Acetyl-CoA; L-Glutamate; 2-Oxoglutarate; Succinate; Succinyl-CoA; Fumarate; Methanol; Butanoyl-CoA; Acetoacetate; Acetone; Succinate semialdehyde; Butanoic acid; Acetoacetyl-CoA; 4-Aminobutanoate; (S)-3-Hydroxy-3-methylglutaryl-CoA; (R)-Malate; Diacetyl; (R)-Acetoin; Crotonoyl-CoA; 4-Hydroxybutanoic acid; (R)-3-Hydroxybutanoate; (S)-3-Hydroxybutanoyl-CoA; Maleic acid; Butanal; (S)-Acetoin; Propan-2-ol; Vinylacetyl-CoA; Glutaconyl-1-CoA; Butanoylphosphate; 2-Hydroxyglutarate; (R,R)-Butane-2,3-diol; (S,S)-Butane-2,3-diol; 2-Hydroxyglutaryl-CoA; (R)-3-Hydroxybutanoyl-CoA; (R)-3-((R)-3-Hydroxybutanoyloxy)butanoate; (S)-2-Acetolactate; 1-Butanol; Poly-beta-hydroxybutyrate; 3-Butynoate; 3-Butyn-1-al; 3-Butyn-1-ol; 4-Hydroxybutyryl-CoA; Methyl acetate; meso-2,3-Butanediol; Propane; Butane

Name of this pathway: Butanoate metabolism - Methanomicrobium antiquum
KEGG pathway manq00650
Class: Metabolism > Carbohydrate metabolism

Related pathways
  Glycolysis / Gluconeogenesis; Citrate cycle (TCA cycle); Alanine, aspartate and glutamate metabolism; Arginine and proline metabolism; Pyruvate metabolism; Vitamin B6 metabolism
